Organism: Methylobrevis pamukkalensis. Proteins placed by automatic annotation (unreviewed entries).

Sub-pathway: L-serine from 3-phospho-D-glycerate
Step 1 of 3: phosphoglycerate dehydrogenase (EC 1.1.1.95); 2-oxoglutarate reductase (EC 1.1.1.399). Genes: serA (A6302_04135, A0A1E3GWZ1)
  (2R)-3-phosphoglycerate + NAD(+) = 3-phosphooxypyruvate + NADH + H(+) [RHEA:12641]
  (R)-2-hydroxyglutarate + NAD(+) = 2-oxoglutarate + NADH + H(+) [RHEA:49612]
Step 2 of 3: phosphoserine transaminase (EC 2.6.1.52). Genes: serC (A6302_04182, A0A1E3GY79)
  O-phospho-L-serine + 2-oxoglutarate = 3-phosphooxypyruvate + L-glutamate [RHEA:14329]
Step 3 of 3: phosphoserine phosphatase (EC 3.1.3.3). Genes: serB (A6302_01951, A0A1E3H353)
  O-phospho-L-serine + H2O = L-serine + phosphate [RHEA:21208]
  O-phospho-D-serine + H2O = D-serine + phosphate [RHEA:24873]

Pathway: L-serine biosynthesis (amino-acid biosynthesis) in Methylobrevis pamukkalensis.
